MapMan bin: Phytohormone action > ethylene
Species: Punica granatum
Database: MapMan bin assignment (PLAZA 5.0)
Identifier: 11.5
Parent bin: Phytohormone action
Child terms with annotated genes: Phytohormone action > ethylene > biosynthesis (16); Phytohormone action > ethylene > perception and signal transduction (21)

Phytohormone action > ethylene > biosynthesis (16):
- PGR142G1405
- PGR031G1820
- PGR004G0375
- PGR142G1010
- PGR102G0598
- PGR119G1694
- PGR031G0909
- PGR044G1469
- PGR042G1570
- PGR042G0271
- PGR102G0548
- PGR031G0152
- PGR142G1702
- PGR142G0100
- PGR042G3180
- PGR044G0295

Phytohormone action > ethylene > perception and signal transduction (21):
- PGR001G0003
- PGR004G0838
- PGR004G1367
- PGR004G2533
- PGR031G1891
- PGR031G2033
- PGR031G2270
- PGR031G3099
- PGR042G0659
- PGR044G0462
- PGR044G0741
- PGR044G2221
- PGR102G0713
- PGR102G1988
- PGR102G2840
- PGR119G0366
- PGR119G0809
- PGR142G1072
- PGR142G1075
- PGR142G1120
- PGR142G1182
